UDP-alpha-D-glucuronate biosynthesis in Enterococcus termitis

Class: Nucleotide-sugar biosynthesis. Proteins placed by automatic annotation (unreviewed entries).

Sub-pathway: UDP-alpha-D-glucuronate from UDP-alpha-D-glucose
Step 1 of 1: UDP-glucose 6-dehydrogenase (EC 1.1.1.22). Genes: BCR25_12880 (A0A1E5G858), BCR25_11800 (A0A1E5G949)
  UDP-alpha-D-glucose + 2 NAD(+) + H2O = UDP-alpha-D-glucuronate + 2 NADH + 3 H(+) [RHEA:23596]
